Citrate cycle (TCA cycle) - Pseudomyxococcus hansupus
KEGG pathway mym00020
Organism: Pseudomyxococcus hansupus (Prokaryotes > Bacteria > Myxococcota > Pseudomyxococcus)
Derived from the reference map by orthology, which does not show that the pathway is active here.
Only part of this genome's gene assignments is listed here.
Class: Metabolism > Carbohydrate metabolism

[Citrate cycle (TCA cycle, Krebs cycle) (module M00009, complete in this genome)]
Step 1: Acetyl-CoA + Oxaloacetate <=> Citrate. Citrate + CoA <=> Acetyl-CoA + H2O + Oxaloacetate (R00351, EC 2.3.3.1). Catalysed by citrate synthase: A176_003392.
Step 2: Citrate <=> Isocitrate. Citrate <=> cis-Aconitate + H2O (R01325, EC 4.2.1.3). Catalysed by aconitate hydratase A / 2-methylisocitrate dehydratase: A176_005640. Then: Isocitrate <=> cis-Aconitate + H2O (R01900, EC 4.2.1.3). Catalysed by aconitate hydratase A / 2-methylisocitrate dehydratase: A176_005640. Alternatively: Citrate <=> Isocitrate (R01324, EC 4.2.1.3). Catalysed by aconitate hydratase A / 2-methylisocitrate dehydratase: A176_005640.
Step 3: Isocitrate => 2-Oxoglutarate. Isocitrate + NADP+ <=> Oxalosuccinate + NADPH + H+ (R01899, EC 1.1.1.42). Catalysed by isocitrate dehydrogenase: A176_003374. Then: Oxalosuccinate <=> 2-Oxoglutarate + CO2 (R00268, EC 1.1.1.42). Catalysed by isocitrate dehydrogenase: A176_003374. Alternatively: Isocitrate + NADP+ <=> 2-Oxoglutarate + CO2 + NADPH + H+ (R00267, EC 1.1.1.42). Catalysed by isocitrate dehydrogenase: A176_003374. Alternatively: Isocitrate + NAD+ <=> 2-Oxoglutarate + CO2 + NADH + H+ (R00709, EC 1.1.1.41). Catalysed by isocitrate dehydrogenase (NAD+): A176_000564.
Step 4: 2-Oxoglutarate + Enzyme N6-(lipoyl)lysine => [Dihydrolipoyllysine-residue succinyltransferase] S-succinyldihydrolipoyllysine. 2-Oxoglutarate + Thiamin diphosphate <=> 3-Carboxy-1-hydroxypropyl-ThPP + CO2 (R00621, EC 1.2.4.2). Catalysed by 2-oxoglutarate dehydrogenase E1 component: A176_000861. Then: 3-Carboxy-1-hydroxypropyl-ThPP + Enzyme N6-(lipoyl)lysine <=> [Dihydrolipoyllysine-residue succinyltransferase] S-succinyldihydrolipoyllysine + Thiamin diphosphate (R03316, EC 1.2.4.2). Catalysed by 2-oxoglutarate dehydrogenase E1 component: A176_000861. Alternatively: 2-Oxoglutarate + Enzyme N6-(lipoyl)lysine <=> [Dihydrolipoyllysine-residue succinyltransferase] S-succinyldihydrolipoyllysine + CO2 (R01700, EC 1.2.4.2). Catalysed by 2-oxoglutarate dehydrogenase E1 component: A176_000861.
Step 5: [Dihydrolipoyllysine-residue succinyltransferase] S-succinyldihydrolipoyllysine <=> Succinyl-CoA + Enzyme N6-(dihydrolipoyl)lysine. Succinyl-CoA + Enzyme N6-(dihydrolipoyl)lysine <=> CoA + [Dihydrolipoyllysine-residue succinyltransferase] S-succinyldihydrolipoyllysine (R02570, EC 2.3.1.61). Catalysed by 2-oxoglutarate dehydrogenase E2 component (dihydrolipoamide succinyltransferase): A176_000860.
Step 6: Enzyme N6-(dihydrolipoyl)lysine <=> Enzyme N6-(lipoyl)lysine. Enzyme N6-(dihydrolipoyl)lysine + NAD+ <=> Enzyme N6-(lipoyl)lysine + NADH + H+ (R07618, EC 1.8.1.4). Catalysed by dihydrolipoyl dehydrogenase: A176_002681.
Step 7: Succinyl-CoA <=> Succinate. ATP + Succinate + CoA <=> ADP + Orthophosphate + Succinyl-CoA (R00405, EC 6.2.1.5). Catalysed by succinyl-CoA synthetase alpha subunit: A176_003368; succinyl-CoA synthetase beta subunit: A176_003369.
Step 8: Succinate <=> Fumarate. Quinone + Succinate <=> Hydroquinone + Fumarate (R02164, EC 1.3.5.1). Catalysed by succinate dehydrogenase flavoprotein subunit: A176_003372; succinate dehydrogenase iron-sulfur subunit: A176_003371; succinate dehydrogenase cytochrome b subunit: A176_005896.
Step 9: Fumarate <=> (S)-Malate. (S)-Malate <=> Fumarate + H2O (R01082, EC 4.2.1.2). Catalysed by fumarate hydratase, class I: A176_003851; fumarate hydratase, class II: A176_000450.
Step 10: (S)-Malate <=> Oxaloacetate. (S)-Malate + NAD+ <=> Oxaloacetate + NADH + H+ (R00342, EC 1.1.1.37). Catalysed by malate dehydrogenase: A176_003373.

[Pyruvate oxidation, pyruvate => acetyl-CoA (module M00307, complete in this genome)]
Step 1: Pyruvate + Thiamin diphosphate => 2-(alpha-Hydroxyethyl)thiamine diphosphate. Pyruvate + Thiamin diphosphate <=> 2-(alpha-Hydroxyethyl)thiamine diphosphate + CO2 (R00014, EC 1.2.4.1). Catalysed by pyruvate dehydrogenase E1 component subunit alpha: A176_004364; pyruvate dehydrogenase E1 component subunit beta: A176_004363.
Step 2: 2-(alpha-Hydroxyethyl)thiamine diphosphate + Enzyme N6-(lipoyl)lysine <=> [Dihydrolipoyllysine-residue acetyltransferase] S-acetyldihydrolipoyllysine + Thiamin diphosphate (R03270, EC 1.2.4.1). Catalysed by pyruvate dehydrogenase E1 component subunit alpha: A176_004364; pyruvate dehydrogenase E1 component subunit beta: A176_004363.
Step 3: [Dihydrolipoyllysine-residue acetyltransferase] S-acetyldihydrolipoyllysine <=> Acetyl-CoA + Enzyme N6-(dihydrolipoyl)lysine. Acetyl-CoA + Enzyme N6-(dihydrolipoyl)lysine <=> CoA + [Dihydrolipoyllysine-residue acetyltransferase] S-acetyldihydrolipoyllysine (R02569, EC 2.3.1.12). Catalysed by pyruvate dehydrogenase E2 component (dihydrolipoyllysine-residue acetyltransferase): A176_002684, A176_004362.
* Alternative to steps 1-3: Pyruvate => Acetyl-CoA. Pyruvate + CoA + NAD+ <=> Acetyl-CoA + CO2 + NADH + H+ (R00209, EC 1.2.1.104). Catalysed by pyruvate dehydrogenase E1 component subunit alpha: A176_004364; pyruvate dehydrogenase E1 component subunit beta: A176_004363; dihydrolipoyl dehydrogenase: A176_002681; pyruvate dehydrogenase E2 component (dihydrolipoyllysine-residue acetyltransferase): A176_002684, A176_004362.
Step 4: Enzyme N6-(dihydrolipoyl)lysine <=> Enzyme N6-(lipoyl)lysine. Reaction R07618 (A176_002681), as in step 6 of module M00009.

[Further reactions]
* Oxaloacetate => Phosphoenolpyruvate. GTP + Oxaloacetate <=> GDP + Phosphoenolpyruvate + CO2 (R00431, EC 4.1.1.32). Catalysed by phosphoenolpyruvate carboxykinase (GTP): A176_005728.
* Oxaloacetate => Phosphoenolpyruvate. ITP + Oxaloacetate <=> IDP + Phosphoenolpyruvate + CO2 (R00726, EC 4.1.1.32). Catalysed by phosphoenolpyruvate carboxykinase (GTP): A176_005728.
* Pyruvate => Oxaloacetate. ATP + Pyruvate + HCO3- <=> ADP + Orthophosphate + Oxaloacetate (R00344, EC 6.4.1.1). Catalysed by pyruvate carboxylase: A176_003032.

[Modules complete in this genome]
* Citrate cycle, first carbon oxidation, oxaloacetate => 2-oxoglutarate (M00010)
* Citrate cycle, second carbon oxidation, 2-oxoglutarate => oxaloacetate (M00011)
* Citrate cycle (TCA cycle, Krebs cycle) (M00009)
* Pyruvate oxidation, pyruvate => acetyl-CoA (M00307)
